Organism: Terriglobus roseus DSM 18391, genome GCF_000265425.1 (Acidobacteriota); 32 of 67 orthologous groups of one pathway present.

- DusA, tRNA-dihydrouridine synthase (COG0042; EC 1.3.1.91): TERRO_RS15995 (WP_014786736.1, 435 aa)
- MiaA, tRNA A37 N6-isopentenylltransferase MiaA (COG0324; EC 2.5.1.75): TERRO_RS20585 (WP_245536158.1, 312 aa)
- MiaB, tRNA A37 methylthiotransferase MiaB (COG0621; EC 2.8.4.3): TERRO_RS04675 (WP_014784846.1, 551 aa), TERRO_RS09290 (WP_041592533.1, 435 aa)
- TsaB, tRNA A37 threonylcarbamoyladenosine modification protein TsaB (COG1214): TERRO_RS22310 (WP_014786885.1, 220 aa)
- TsaC, tRNA A37 threonylcarbamoyladenosine synthetase subunit TsaC/SUA5/YrdC (COG0009; EC 2.7.7.87): TERRO_RS07960 (WP_014785490.1, 213 aa), TERRO_RS09390 (WP_014785765.1, 346 aa)
- TsaD, tRNA A37 threonylcarbamoyltransferase TsaD (COG0533; EC 2.3.1.234): TERRO_RS03255 (WP_014784574.1, 369 aa)
- TsaE, tRNA A37 threonylcarbamoyladenosine biosynthesis protein TsaE (COG0802): TERRO_RS16855 (WP_014786905.1, 145 aa)
- TrmD, tRNA G37 N-methylase TrmD (COG0336; EC 2.1.1.228): TERRO_RS10265 (WP_014785930.1, 289 aa)
- MnmA, tRNA U34 2-thiouridine synthase MnmA/TrmU, contains the PP-loop ATPase domain (COG0482; EC 2.8.1.13): TERRO_RS17480 (WP_014787030.1, 393 aa)
- MnmE, tRNA U34 5-carboxymethylaminomethyl modifying GTPase MnmE/TrmE (COG0486): TERRO_RS21300 (WP_014787785.1, 459 aa)
- MnmG, tRNA U34 5-carboxymethylaminomethyl modifying enzyme MnmG/GidA (COG0445): TERRO_RS00435 (WP_014784011.1, 753 aa)
- PcnB, tRNA nucleotidyltransferase/poly(A) polymerase (COG0617; EC 2.7.7.72): TERRO_RS03260 (WP_014784575.1, 475 aa), TERRO_RS09440 (WP_041593201.1, 637 aa)
- QueA, S-adenosylmethionine:tRNA-ribosyltransferase-isomerase (queuine synthetase) (COG0809; EC 2.4.99.17): TERRO_RS07300 (WP_014785357.1, 381 aa)
- QueC, 7-cyano-7-deazaguanine synthase (queuosine biosynthesis) (COG0603; EC 6.3.4.20): TERRO_RS19490 (WP_014787429.1, 232 aa)
- QueD, 6-pyruvoyl-tetrahydropterin synthase (COG0720; EC 4.1.2.50): TERRO_RS02555 (WP_014784436.1, 125 aa), TERRO_RS11165 (WP_014786104.1, 161 aa), TERRO_RS11170 (WP_014786105.1, 151 aa)
- QueE, 7-carboxy-7-deazaguanine synthase NrdG/QueE (COG0602; EC:4.3.99.3): TERRO_RS02560 (WP_014784437.1, 234 aa)
- QueFC, NADPH-dependent 7-cyano-7-deazaguanine reductase QueF, C-terminal domain (COG0780; EC 1.7.1.13): TERRO_RS05325 (WP_014784977.1, 147 aa)
- QueG, Epoxyqueuosine reductase QueG (queuosine biosynthesis) (COG1600; EC 1.17.99.6): TERRO_RS09875 (WP_014785858.1, 399 aa)
- CCA1, tRNA nucleotidyltransferase (CCA-adding enzyme) (COG1746; EC 2.7.7.72): TERRO_RS15285 (WP_014786599.1, 321 aa)
- SpoU, tRNA G18 (ribose-2'-O)-methylase SpoU (COG0566; EC 2.1.1.34): TERRO_RS07955 (WP_014785489.1, 258 aa), TERRO_RS19515 (WP_014787434.1, 263 aa)
- TadA, tRNA(Arg) A34 adenosine deaminase TadA (COG0590; EC 3.5.4.33): TERRO_RS04240 (WP_014784764.1, 161 aa), TERRO_RS08935 (WP_245536261.1, 148 aa)
- RluF, tRNA(Tyr)-35 pseudouridylate synthase RluF (COG1187): TERRO_RS16435 (WP_245536129.1, 334 aa)
- Tgt, Queuine/archaeosine tRNA-ribosyltransferase (COG0343; EC 2.4.2.29): TERRO_RS00205 (WP_041592373.1, 374 aa)
- TilS, tRNA(Ile)-lysidine synthase TilS/MesJ or tRNA-C32 2-thiocytidine synthase TtcA (COG0037; EC 6.3.4.19;EC 2.8.1.-): TERRO_RS03600 (WP_157178240.1, 367 aa)
- Trm4, tRNA-C34 or C48 C5-methylase Trm4/Trm9 (COG0144; EC:2.1.1.229;EC 2.1.1.-): TERRO_RS03730 (WP_014784664.1, 496 aa)
- TrmA, tRNA/tmRNA/rRNA uracil-C5-methylase, TrmA/RlmC/RlmD family (COG2265; EC 2.1.1.35;EC 2.1.1.189;EC 2.1.1.190): TERRO_RS04955 (WP_014784902.1, 403 aa)
- TrmFO, Folate-dependent tRNA-U54 methylase TrmFO/GidA (COG1206; EC 2.1.1.74): TERRO_RS19680 (WP_014787467.1, 448 aa)
- TrmJ, tRNA-C32,U32 (ribose-2'-O)-methylase TrmJ or a related methyltransferase (COG0565; EC 2.1.1.200): TERRO_RS01060 (WP_041592823.1, 244 aa)
- CmoM, tRNA-U34 5-carboxymethoxyuridine methylase CmoM (COG2227; EC:2.1.1.-): TERRO_RS14895 (WP_245536108.1, 267 aa), TERRO_RS18760 (WP_014787284.1, 208 aa)
- TapT, tRNA-U47 aminocarboxypropyltransferase TapT (COG1187; EC:2.5.1.25): TERRO_RS16435 (WP_245536129.1, 334 aa)
- TruA, tRNA-U38,U39,U40 pseudouridine synthase TruA (COG0101; EC 5.4.99.12): TERRO_RS07545 (WP_014785406.1, 302 aa)
- TruB, tRNA-U55 pseudouridine synthase TruB (COG0130; EC 5.4.99.25): TERRO_RS11155 (WP_014786102.1, 291 aa)
Not found in this genome: MiaE (COG4445), TcdA (COG1179), Bud32 (COG3642), Pcc1 (COG2892), Trm11 (COG1041), TrmB (COG0220), MnmC (COG4121), Cgi121 (COG1617), Gcd14 (COG2519), Pus10 (COG1258), SEN2 (COG1676), SelU (COG2603), Tan1 (COG1818), Thg1 (COG4021), TiaS (COG1571), TmcA (COG1444), TmcAL (COG1323), Trl1 (COG5324), Trm5 (COG2520), Trm7 (COG0293), Dcm (COG0270), CmoB (COG0500), TrmK (COG2384), TrmL (COG0219), TrmN6 (COG4123), TrmO (COG1720), TrmR (COG4122), TrmY (COG1901), Trm1 (COG1867), Trm10 (COG2419), Trm14 (COG0116), TruD (COG0585), Tyw1 (COG0731), Tyw3 (COG1590),  (COG2117)

Pathway or system: tRNA modification.
